EMBL GEMs Syntrophomonas zehnderi OL 4: Amino Acid Metabolism
Organism: Syntrophomonas zehnderi OL 4
4 reactions and 5 genes.
The model file names no subsystems; reactions are grouped by the subsystem or pathway that their identifiers have in BiGG, VMH, KEGG or MetaCyc, so a group may be only a fragment of its pathway.

1. Phenylacetate-CoA ligase (hydroxyphenylacetate), EC 6.2.1.-
   ATP + CoA + 4-Hydroxyphenylacetate => AMP + Diphosphate + 4 Hydroxyphenylacetyl CoA C29H42N7O18P3S  (cytosol)
   Genes: WP_046497292.1 or WP_084691533.1

2. Phenylacetate-CoA ligase (indoleacetate)
   ATP + CoA + Indole 3 acetate => AMP + Diphosphate + S-2-(indol-3-yl)acetyl-CoA  (cytosol)
   Genes: WP_046497292.1 or WP_084691533.1

3. Pyridoxal-5-phosphate synthase
   Glyceraldehyde 3-phosphate + L-Glutamine + Alpha-D-Ribose 5-phosphate => L-Glutamate + H+ + 3 H2O + Phosphate + Pyridoxal 5'-phosphate  (cytosol)
   Genes: WP_046496168.1 and WP_046496170.1

4. Ornithine transacetylase, EC 2.3.1.35
   N2-Acetyl-L-ornithine + L-Glutamate <=> N-Acetyl-L-glutamate + Ornithine  (cytosol)
   Genes: WP_046495041.1